# Protein biosynthesis > ribosome biogenesis > rRNA biosynthesis > rRNA transcription > rDNA transcriptional regulator (NOF1)

Organism: Vaccinium macrocarpon
Source: MapMan bin assignment (PLAZA 5.0)

Genes assigned to this bin (1):
- vmacro08789

Identifier: 17.1.1.1.2
Parent bin: Protein biosynthesis > ribosome biogenesis > rRNA biosynthesis > rRNA transcription
